MapMan bin: Protein modification > phosphorylation > AGC protein kinase superfamily > protein kinase (MAST)
Species: Vaccinium macrocarpon
Database: MapMan bin assignment (PLAZA 5.0)
Identifier: 18.4.6.1
Parent bin: Protein modification > phosphorylation > AGC protein kinase superfamily

Genes assigned to this bin (2):
- vmacro17771
- vmacro06780
